A KEGG organism pathway
Organism: Desulfosarcina widdelii (Prokaryotes > Bacteria > Thermodesulfobacteriota > Desulfosarcina)
Derived from the reference map by orthology, which does not show that the pathway is active here.

Reaction sequence 1:
1. GTP => Formamidopyrimidine nucleoside triphosphate. GTP + H2O <=> Formamidopyrimidine nucleoside triphosphate (R00428, EC 3.5.4.16). Catalysed by GTP cyclohydrolase IB: folE2 (DSCW_11920).
2. Formamidopyrimidine nucleoside triphosphate => 2,5-Diaminopyrimidine nucleoside triphosphate. Formamidopyrimidine nucleoside triphosphate + H2O <=> 2,5-Diaminopyrimidine nucleoside triphosphate + Formate (R05046, EC 3.5.4.16). Catalysed by GTP cyclohydrolase IB: folE2.
3. 2,5-Diaminopyrimidine nucleoside triphosphate <=> 2,5-Diamino-6-(5'-triphosphoryl-3',4'-trihydroxy-2'-oxopentyl)-amino-4-oxopyrimidine (R05048, EC 3.5.4.16). Catalysed by GTP cyclohydrolase IB: folE2.
4. 2,5-Diamino-6-(5'-triphosphoryl-3',4'-trihydroxy-2'-oxopentyl)-amino-4-oxopyrimidine => 7,8-Dihydroneopterin 3'-triphosphate. 7,8-Dihydroneopterin 3'-triphosphate + H2O <=> 2,5-Diamino-6-(5'-triphosphoryl-3',4'-trihydroxy-2'-oxopentyl)-amino-4-oxopyrimidine (R04639, EC 3.5.4.16). Catalysed by GTP cyclohydrolase IB: folE2.
5. 7,8-Dihydroneopterin 3'-triphosphate => 6-Carboxy-5,6,7,8-tetrahydropterin. 7,8-Dihydroneopterin 3'-triphosphate + H2O <=> 6-Carboxy-5,6,7,8-tetrahydropterin + Acetaldehyde + Triphosphate (R09959, EC 4.1.2.50). Catalysed by 6-pyruvoyltetrahydropterin/6-carboxytetrahydropterin synthase: queD (DSCW_41190).
6. 6-Carboxy-5,6,7,8-tetrahydropterin => 7-Carboxy-7-carbaguanine. 6-Carboxy-5,6,7,8-tetrahydropterin <=> 7-Carboxy-7-carbaguanine + Ammonia (R10002, EC 4.3.99.3). Catalysed by 7-carboxy-7-deazaguanine synthase: queE (DSCW_10890).
7. 7-Carboxy-7-carbaguanine => 7-Cyano-7-carbaguanine. 2 ATP + Ammonia + 7-Carboxy-7-carbaguanine <=> 2 AMP + 2 Diphosphate + 7-Cyano-7-carbaguanine (R09978, EC 6.3.4.20). Catalysed by 7-cyano-7-deazaguanine synthase: queC (DSCW_10900).
8. 7-Cyano-7-carbaguanine => 7-Aminomethyl-7-carbaguanine. 7-Aminomethyl-7-carbaguanine + 2 NADP+ <=> 7-Cyano-7-carbaguanine + 2 NADPH + 2 H+ (R07605, EC 1.7.1.13). Catalysed by 7-cyano-7-deazaguanine reductase: DSCW_45560.

Reaction sequence 2 (genes listed for only part of it):
1. GTP => Formamidopyrimidine nucleoside triphosphate. Reaction R00428 (folE2), as in step 1 of reaction sequence 1.
2. Formamidopyrimidine nucleoside triphosphate => 2,5-Diaminopyrimidine nucleoside triphosphate. Reaction R05046 (folE2), as in step 2 of reaction sequence 1.
3. 2,5-Diaminopyrimidine nucleoside triphosphate => 2,5-Diamino-6-(5'-triphosphoryl-3',4'-trihydroxy-2'-oxopentyl)-amino-4-oxopyrimidine. Reaction R05048 (folE2), as in step 3 of reaction sequence 1.
4. 2,5-Diamino-6-(5'-triphosphoryl-3',4'-trihydroxy-2'-oxopentyl)-amino-4-oxopyrimidine => 7,8-Dihydroneopterin 3'-triphosphate. Reaction R04639 (folE2), as in step 4 of reaction sequence 1.
5. 7,8-Dihydroneopterin 3'-triphosphate => Dihydroneopterin phosphate. Reaction R04638. No gene is listed for this step.
6. Dihydroneopterin phosphate => 7,8-Dihydroneopterin. Reaction R04621. No gene is listed for this step.
- Alternative to steps 5-6: 7,8-Dihydroneopterin 3'-triphosphate => 7,8-Dihydroneopterin. 7,8-Dihydroneopterin 3'-triphosphate + 3 H2O <=> 7,8-Dihydroneopterin + 3 Orthophosphate (R04620, EC 3.1.3.1). Catalysed by alkaline phosphatase: DSCW_57980.
7. 7,8-Dihydroneopterin => 6-(Hydroxymethyl)-7,8-dihydropterin. Reaction R03504. No gene is listed for this step.
8. 6-(Hydroxymethyl)-7,8-dihydropterin => 6-Hydroxymethyl-7,8-dihydropterin diphosphate. ATP + 6-(Hydroxymethyl)-7,8-dihydropterin <=> AMP + 6-Hydroxymethyl-7,8-dihydropterin diphosphate (R03503, EC 2.7.6.3). Catalysed by 2-amino-4-hydroxy-6-hydroxymethyldihydropteridine diphosphokinase: folK (DSCW_01800).
9. From the product of step 7: 6-(Hydroxymethyl)-7,8-dihydropterin => Dihydropteroate. 6-(Hydroxymethyl)-7,8-dihydropterin + 4-Aminobenzoate <=> Dihydropteroate + H2O (R03066, EC 2.5.1.15). Catalysed by dihydropteroate synthase: folP (DSCW_24290).
10. From the product of step 8: 6-Hydroxymethyl-7,8-dihydropterin diphosphate => Dihydropteroate. 6-Hydroxymethyl-7,8-dihydropterin diphosphate + 4-Aminobenzoate <=> Diphosphate + Dihydropteroate (R03067, EC 2.5.1.15). Catalysed by dihydropteroate synthase: folP.
11. Dihydropteroate => Dihydrofolate. ATP + Dihydropteroate + L-Glutamate <=> ADP + Orthophosphate + Dihydrofolate (R02237, EC 6.3.2.12, 6.3.2.17). Catalysed by dihydrofolate synthase / folylpolyglutamate synthase: folC (DSCW_66940).
12. Dihydrofolate <=> Tetrahydrofolate. Reaction R00936 or R00939. No gene is listed for this step.

Reaction sequence 3 (genes listed for only part of it):
1. GTP => (8S)-3',8-Cyclo-7,8-dihydroguanosine 5'-triphosphate. GTP + S-Adenosyl-L-methionine + Reduced acceptor <=> (8S)-3',8-Cyclo-7,8-dihydroguanosine 5'-triphosphate + 5'-Deoxyadenosine + L-Methionine + Acceptor (R09394, EC 4.1.99.22). Catalysed by GTP 3',8-cyclase: moaA_1 (DSCW_21210), moaA_2 (DSCW_64450).
2. (8S)-3',8-Cyclo-7,8-dihydroguanosine 5'-triphosphate => Precursor Z. (8S)-3',8-Cyclo-7,8-dihydroguanosine 5'-triphosphate + H2O <=> Precursor Z + Diphosphate (R11372, EC 4.6.1.17). Catalysed by cyclic pyranopterin monophosphate synthase: DSCW_41490.
3. Precursor Z => Molybdopterin. Reaction R09395. No gene is listed for this step.
4. Molybdopterin => Adenylated molybdopterin. ATP + Molybdopterin <=> Diphosphate + Adenylated molybdopterin (R09726, EC 2.7.7.75). Catalysed by molybdopterin adenylyltransferase: moaB (DSCW_41520).
5. Adenylated molybdopterin => Molybdoenzyme molybdenum cofactor. Adenylated molybdopterin + Molybdate <=> Molybdoenzyme molybdenum cofactor + AMP + H2O (R09735, EC 2.10.1.1). Catalysed by molybdopterin molybdotransferase: DSCW_31120, moeA_1 (DSCW_31150), DSCW_31330, moeA_2 (DSCW_31370).

Further reactions:
- GTP => 2,5-Diamino-6-(5-phospho-D-ribosylamino)pyrimidin-4(3H)-one. GTP + 4 H2O <=> Formate + 2,5-Diamino-6-(5-phospho-D-ribosylamino)pyrimidin-4(3H)-one + 2 Orthophosphate (R00425, EC 3.5.4.25). Catalysed by 3,4-dihydroxy 2-butanone 4-phosphate synthase / GTP cyclohydrolase II: ribA (DSCW_38440).
- 7,8-Dihydroneopterin 3'-triphosphate => 6-Pyruvoyltetrahydropterin. 7,8-Dihydroneopterin 3'-triphosphate <=> 6-Pyruvoyltetrahydropterin + Triphosphate (R04286, EC 4.2.3.12). Catalysed by 6-pyruvoyltetrahydropterin/6-carboxytetrahydropterin synthase: queD.
- 4-(beta-D-Ribofuranosyl)aniline 5'-phosphate + 6-Hydroxymethyl-7,8-dihydropterin diphosphate => N-[(7,8-Dihydropterin-6-yl)methyl]-4-(beta-D-ribofuranosyl)aniline 5'-phosphate. 6-Hydroxymethyl-7,8-dihydropterin diphosphate + 4-(beta-D-Ribofuranosyl)aniline 5'-phosphate <=> N-[(7,8-Dihydropterin-6-yl)methyl]-4-(beta-D-ribofuranosyl)aniline 5'-phosphate + Diphosphate (R10339, EC 2.5.1.105). Catalysed by 7,8-dihydropterin-6-yl-methyl-4-(beta-D-ribofuranosyl)aminobenzene 5'-phosphate synthase: DSCW_22020, DSCW_27550, DSCW_32940, DSCW_42410, DSCW_45080, DSCW_46430.
- Tetrahydrofolate <=> THF-L-glutamate. ATP + Tetrahydrofolate + L-Glutamate <=> ADP + Orthophosphate + THF-L-glutamate (R00942, EC 6.3.2.17). Catalysed by dihydrofolate synthase / folylpolyglutamate synthase: folC.
- Molybdoenzyme molybdenum cofactor => Guanylyl molybdenum cofactor. Molybdoenzyme molybdenum cofactor + GTP <=> Guanylyl molybdenum cofactor + Diphosphate (R11581, EC 2.7.7.77). Catalysed by molybdenum cofactor guanylyltransferase: mobA (DSCW_41510).
- Chorismate => 4-Amino-4-deoxychorismate. Chorismate + L-Glutamine <=> 4-Amino-4-deoxychorismate + L-Glutamate (R01716, EC 2.6.1.85). Catalysed by para-aminobenzoate synthetase component II: DSCW_41570; para-aminobenzoate synthetase component I: DSCW_41560.
- THF-polyglutamate <=> THF-polyglutamate. ATP + THF-polyglutamate(n) + L-Glutamate <=> ADP + Orthophosphate + THF-polyglutamate(n+1) (R04241, EC 6.3.2.17). Catalysed by dihydrofolate synthase / folylpolyglutamate synthase: folC.

Compounds on the reference map, across all species:
GTP; Tetrahydrofolate; 5-Phospho-alpha-D-ribose 1-diphosphate; 4-Hydroxybenzoate; Chorismate; Glycolaldehyde; Dihydrobiopterin; Tetrahydrobiopterin; Dihydrofolate; Folate; 4-Aminobenzoate; Sepiapterin; Dihydropteroate; 5,6,7,8-Tetrahydromethanopterin; 6-(Hydroxymethyl)-7,8-dihydropterin; 2,5-Diamino-6-(5-phospho-D-ribosylamino)pyrimidin-4(3H)-one; Pyrimidodiazepine; 7,8-Dihydrobiopterin; THF-polyglutamate; 6-Pyruvoyltetrahydropterin; 6-Lactoyl-5,6,7,8-tetrahydropterin; 6-Hydroxymethyl-7,8-dihydropterin diphosphate; 7,8-Dihydroneopterin; 7,8-Dihydroneopterin 3'-triphosphate; Formamidopyrimidine nucleoside triphosphate; 2,5-Diaminopyrimidine nucleoside triphosphate; Molybdopterin; Dihydroneopterin phosphate; Neopterin; 7,8-Dihydromethanopterin; 2,5-Diamino-6-(5'-triphosphoryl-3',4'-trihydroxy-2'-oxopentyl)-amino-4-oxopyrimidine; Biopterin; THF-L-glutamate; 4-Amino-4-deoxychorismate; 4a-Hydroxytetrahydrobiopterin; 7-Cyano-7-carbaguanine; 7-Aminomethyl-7-carbaguanine; Molybdoenzyme molybdenum cofactor; Precursor Z; Tetrahydrosarcinapterin; Adenylated molybdopterin; Guanylyl molybdenum cofactor; 6-Carboxy-5,6,7,8-tetrahydropterin; 7-Carboxy-7-carbaguanine; L-threo-Tetrahydrobiopterin; 4-(beta-D-Ribofuranosyl)aniline 5'-phosphate; N-[(7,8-Dihydropterin-6-yl)methyl]-4-(beta-D-ribofuranosyl)aniline 5'-phosphate; 7,8-Dihydroneopterin 2'-phosphate; 7,8-Dihydroneopterin 2',3'-cyclic phosphate; 5,6,7,8-Tetrahydromonapterin; 7,8-Dihydromonapterin; 7,8-Dihydroxanthopterin; 7,8-Dihydromonapterin 3'-triphosphate; 4-(beta-D-Ribofuranosyl)phenol 5'-phosphate; (8S)-3',8-Cyclo-7,8-dihydroguanosine 5'-triphosphate; Cytidylyl molybdenum cofactor; Thio-molybdenum cofactor; 6-(1'-Hydroxy-2'-oxopropyl)-tetrahydropterin

This pathway is Folate biosynthesis - Desulfosarcina widdelii.
KEGG pathway dwd00790
Class: Metabolism > Metabolism of cofactors and vitamins

Modules complete in this genome:
- PreQ1 biosynthesis, GTP => 7-Aminomethyl-7-deazaguanine (M00988)

Related pathways:
- Purine metabolism; Benzoate degradation; Phenylalanine, tyrosine and tryptophan biosynthesis; One carbon pool by folate; Methane metabolism
